MapMan bin: Cell wall organisation > sporopollenin > biosynthesis > medium-chain fatty acid hydroxylase (DEX2)
Species: Oropetium thomaeum
Database: MapMan bin assignment (PLAZA 5.0)
Identifier: 21.8.1.7
Parent bin: Cell wall organisation > sporopollenin > biosynthesis

Genes assigned to this bin (1):
- Ot_Chr9_g23306
